Organism: Solanum tuberosum
Source: MapMan bin assignment (Mercator4 v7, UniTato)

Aminotransferase *(ALD1) (1):
Soltu.DM.11G016990

Cyclodeaminase *(SARD4) (1):
Soltu.DM.06G013500

Pipecolate N-hydroxylase *(FMO1) (1):
Soltu.DM.07G013270

4 (1):
Soltu.DM.08G002160

MapMan bin: External stimuli response > pathogen > defense mechanisms > systemic acquired resistance (SAR) > pipecolic acid metabolism
Identifier: 26.11.3.1.4
Parent bin: External stimuli response > pathogen > defense mechanisms > systemic acquired resistance (SAR)
Child terms with annotated genes: External stimuli response > pathogen > defense mechanisms > systemic acquired resistance (SAR) > pipecolic acid metabolism > aminotransferase *(ALD1) (1); External stimuli response > pathogen > defense mechanisms > systemic acquired resistance (SAR) > pipecolic acid metabolism > cyclodeaminase *(SARD4) (1); External stimuli response > pathogen > defense mechanisms > systemic acquired resistance (SAR) > pipecolic acid metabolism > pipecolate N-hydroxylase *(FMO1) (1); 26 > 11 > 3 > 1 > 4 > 4 (1)
